# Multi-process regulation > Programmed Cell Death (PCD) system

Organism: Sorghum bicolor
Source: MapMan bin assignment (PLAZA 5.0)

Multi-process regulation > Programmed Cell Death (PCD) system > PCD regulatory protein (LSD/LOL) (4):
LOC8074072 LOC8076679 LOC8069635 LOC8057253

Multi-process regulation > Programmed Cell Death (PCD) system > PCD regulatory factor (ILP) (3):
- LOC8082514 (uncharacterized LOC8082514)
- LOC8086411 (uncharacterized LOC8086411)
- Sobic.001G066500

Multi-process regulation > Programmed Cell Death (PCD) system > PCD regulatory protein (CAD1) (1):
- LOC8062187 (MACPF domain-containing protein CAD1)

Multi-process regulation > Programmed Cell Death (PCD) system > PCD regulatory protein (NSL1) (1):
LOC8063577

Multi-process regulation > Programmed Cell Death (PCD) system > LSD-interacting PCD regulatory protein (GILP) (1):
LOC8059592

Multi-process regulation > Programmed Cell Death (PCD) system > PCD suppressor (BI-1) (2):
LOC8055067, LOC8066404

Multi-process regulation > Programmed Cell Death (PCD) system > vacuole-mediated cell death (18):
- LOC110431612 (metacaspase-1-like)
- LOC8058062 (metacaspase-1)
- LOC8064185 (uncharacterized LOC8064185)
- LOC8064187 (metacaspase-5)
- LOC8066566 (vacuolar-processing enzyme)
- LOC8068658 (cysteine protease XCP1)
- LOC8071511 (metacaspase-2)
- LOC8071785 (cysteine protease XCP1)
- LOC8072610 (metacaspase-9)
- LOC8077117 (metacaspase-1)
- LOC8078601 (vacuolar-processing enzyme)
- LOC8078883 (vacuolar-processing enzyme beta-isozyme 1)
- LOC8080459 (metacaspase-1)
- LOC8080460 (metacaspase-1)
- LOC8082396 (metacaspase-5)
- LOC8082931 (metacaspase-9)
- LOC8083326 (vacuolar-processing enzyme beta-isozyme 1)
- Sobic.009G183900

Multi-process regulation > Programmed Cell Death (PCD) system > PCD suppressor (BON) (2):
LOC8059601, LOC8077922

Multi-process regulation > Programmed Cell Death (PCD) system > PCD suppressor protein kinase (ADI3) (1):
LOC8083346

Multi-process regulation > Programmed Cell Death (PCD) system > PCD regulatory factor (PDCD5) (1):
- LOC8069004 (DNA-binding protein DDB_G0278111)

Multi-process regulation > Programmed Cell Death (PCD) system > CPR5-CKI signalling pathway (2):
- LOC8079788 (protein CPR-5)
- LOC8078940 (protein CPR-5)

Identifier: 27.2
Parent bin: Multi-process regulation
Child terms with annotated genes: Multi-process regulation > Programmed Cell Death (PCD) system > PCD regulatory protein (LSD/LOL) (4); Multi-process regulation > Programmed Cell Death (PCD) system > PCD regulatory factor (ILP) (3); Multi-process regulation > Programmed Cell Death (PCD) system > PCD regulatory protein (CAD1) (1); Multi-process regulation > Programmed Cell Death (PCD) system > PCD regulatory protein (NSL1) (1); Multi-process regulation > Programmed Cell Death (PCD) system > LSD-interacting PCD regulatory protein (GILP) (1); Multi-process regulation > Programmed Cell Death (PCD) system > PCD suppressor (BI-1) (2); Multi-process regulation > Programmed Cell Death (PCD) system > vacuole-mediated cell death (18); Multi-process regulation > Programmed Cell Death (PCD) system > PCD suppressor (BON) (2); Multi-process regulation > Programmed Cell Death (PCD) system > PCD suppressor protein kinase (ADI3) (1); Multi-process regulation > Programmed Cell Death (PCD) system > PCD regulatory factor (PDCD5) (1); Multi-process regulation > Programmed Cell Death (PCD) system > CPR5-CKI signalling pathway (2)
